A KEGG organism pathway
Organism: Klebsiella oxytoca KONIH1 (Prokaryotes > Bacteria > Enterobacteria > Klebsiella)
The steps and any description are KEGG's general ones. This genome's genes are matched to them by orthology.

Genes:
- KONIH1_24065: RNA pyrophosphohydrolase [K08311; EC 3.6.1.-]
- rne (KONIH1_11260): ribonuclease E [K08300; EC 3.1.26.12]
- KONIH1_00980: ATP-dependent RNA helicase RhlB [K03732; EC 5.6.2.7]
- eno (KONIH1_23560): enolase [K01689; EC 4.2.1.11]
- KONIH1_26145: polynucleotide phosphorylase/polyadenylase [K00962; EC 2.7.7.8]
- KONIH1_09090: ATP-dependent RNA helicase RhlE [K11927; EC 5.6.2.7]
- KONIH1_02520: exoribonuclease R [K12573; EC 3.1.13.1]
- KONIH1_26135: DEAD/DEAH box helicase [K05592; EC 5.6.2.7]
- KONIH1_01180: ATP-dependent DNA helicase RecQ [K03654; EC 5.6.2.4]
- rho (KONIH1_00990): transcription termination factor Rho [K03628]
- KONIH1_00660: 6-phosphofructokinase [K00850; EC 2.7.1.11]
- KONIH1_00150: permease [K00850; EC 2.7.1.11]
- dnaK (KONIH1_04205): molecular chaperone DnaK [K04043]
- groEL (KONIH1_02305): molecular chaperone GroEL [K04077; EC 5.6.1.7]
- hfq (KONIH1_02485): RNA-binding protein Hfq [K03666]
- KONIH1_21425: polyphosphate kinase [K00937; EC 2.7.4.1]
- pcnB (KONIH1_04960): poly(A) polymerase I [K00970; EC 2.7.7.19]

The pathway described above: RNA degradation - Klebsiella oxytoca KONIH1
KEGG pathway kok03018
Class: Genetic Information Processing > Folding, sorting and degradation
